Pathway: Nucleotide excision repair - Azospira restricta
KEGG pathway ares03420
Organism: Azospira restricta (Prokaryotes > Bacteria > Betaproteobacteria > Azospira)
Genes are placed on KEGG's reference pathway by orthology. The organism may not use every step.
Class: Genetic Information Processing > Replication and repair

Genes
mfd (IWH25_12450): transcription-repair coupling factor [K03723; EC 5.6.2.4]
uvrA (IWH25_18860): excinuclease ABC subunit UvrA [K03701]
uvrB (IWH25_13755): excinuclease ABC subunit UvrB [K03702]
uvrC (IWH25_13580): excinuclease ABC subunit UvrC [K03703]
IWH25_00545: UvrD-helicase domain-containing protein [K03657; EC 5.6.2.4]
polA (IWH25_01845): DNA polymerase I [K02335; EC 2.7.7.7]
ligA (IWH25_13080): NAD-dependent DNA ligase LigA [K01972; EC 6.5.1.2]
